Organism: Lichenihabitans psoromatis PAMC 29148, genome GCF_004323635.1 (Alphaproteobacteria); 18 of 23 orthologous groups of one pathway present.

- AroG1, 3-deoxy-D-arabino-heptulosonate 7-phosphate (DAHP) synthase (COG0722; EC 2.5.1.54): EY713_RS09660 (WP_131114600.1, 365 aa)
  D-erythrose 4-phosphate + phosphoenolpyruvate + H2O = 7-phospho-2-dehydro-3-deoxy-D-arabino-heptonate + phosphate
- AroG2, 3-deoxy-D-arabino-heptulosonate 7-phosphate (DAHP) synthase (COG3200; EC 2.5.1.54): EY713_RS15265 (WP_131119793.1, 460 aa)
  D-erythrose 4-phosphate + phosphoenolpyruvate + H2O = 7-phospho-2-dehydro-3-deoxy-D-arabino-heptonate + phosphate
- AroB, 3-dehydroquinate synthetase (COG0337; EC 4.2.3.4): EY713_RS06885 (WP_245572919.1, 370 aa)
  7-phospho-2-dehydro-3-deoxy-D-arabino-heptonate = 3-dehydroquinate + phosphate
- AroQ, 3-dehydroquinate dehydratase (COG0757; EC 4.2.1.10): EY713_RS18380 (WP_131117777.1, 148 aa)
  3-dehydroquinate = 3-dehydroshikimate + H2O
- AroE, Shikimate 5-dehydrogenase (COG0169; EC 1.1.1.25): EY713_RS20485 (WP_131118678.1, 284 aa)
  shikimate + NADP(+) = 3-dehydroshikimate + NADPH + H(+)
- AroK, Shikimate kinase (COG0703; EC 2.7.1.71): EY713_RS06880 (WP_131114160.1, 197 aa)
  shikimate + ATP = 3-phosphoshikimate + ADP + H(+)
- AroA, 5-enolpyruvylshikimate-3-phosphate synthase (COG0128; EC 2.5.1.19): EY713_RS09800 (WP_245572994.1, 437 aa)
  3-phosphoshikimate + phosphoenolpyruvate = 5-O-(1-carboxyvinyl)-3-phosphoshikimate + phosphate
- AroC, Chorismate synthase (COG0082; EC 4.2.3.5): EY713_RS14620 (WP_131116005.1, 363 aa)
  5-O-(1-carboxyvinyl)-3-phosphoshikimate = chorismate + phosphate
- PheA, Chorismate mutase (COG1605; EC 5.4.99.5): EY713_RS09775 (WP_131119518.1, 288 aa), EY713_RS17555 (WP_245572770.1, 106 aa)
  chorismate = prephenate
- PheA2, Prephenate dehydratase (COG0077; EC 4.2.1.51): EY713_RS21330 (WP_131118970.1, 286 aa)
  prephenate + H(+) = 3-phenylpyruvate + CO2 + H2O
- TyrA, Prephenate dehydrogenase (COG0287; EC 1.3.1.12): EY713_RS01355 (WP_131113215.1, 275 aa), EY713_RS09765 (WP_131114619.1, 317 aa)
  prephenate + NAD(+) = 3-(4-hydroxyphenyl)pyruvate + CO2 + NADH
- TrpE, Anthranilate/para-aminobenzoate synthases component I (COG0147): EY713_RS00010 (WP_245572829.1, 472 aa), EY713_RS17910 (WP_131117525.1, 506 aa)
- PabA, Anthranilate/para-aminobenzoate synthase component II (glutamine amidotransferase) (COG0512): EY713_RS17930 (WP_131117537.1, 201 aa)
- TrpD, Anthranilate phosphoribosyltransferase glycosyltransferase domain (COG0547; EC 2.4.2.18): EY713_RS17935 (WP_131117539.1, 339 aa)
  N-(5-phospho-beta-D-ribosyl)anthranilate + diphosphate = 5-phospho-alpha-D-ribose 1-diphosphate + anthranilate
- TrpF, Phosphoribosylanthranilate isomerase (COG0135; EC 5.3.1.24): EY713_RS05940 (WP_170314067.1, 235 aa)
  N-(5-phospho-beta-D-ribosyl)anthranilate = 1-(2-carboxyphenylamino)-1-deoxy-D-ribulose 5-phosphate
- TrpC, Indole-3-glycerol phosphate synthase (COG0134; EC 4.1.1.48): EY713_RS17940 (WP_131117542.1, 268 aa)
  1-(2-carboxyphenylamino)-1-deoxy-D-ribulose 5-phosphate + H(+) = (1S,2R)-1-C-(indol-3-yl)glycerol 3-phosphate + CO2 + H2O
- TrpA, Tryptophan synthase alpha chain (COG0159; EC 4.2.1.20): EY713_RS05930 (WP_131113993.1, 280 aa)
  (1S,2R)-1-C-(indol-3-yl)glycerol 3-phosphate + L-serine = D-glyceraldehyde 3-phosphate + L-tryptophan + H2O
- TrpB, Tryptophan synthase beta chain (COG0133; EC 4.2.1.20): EY713_RS05935 (WP_131119333.1, 405 aa)
  (1S,2R)-1-C-(indol-3-yl)glycerol 3-phosphate + L-serine = D-glyceraldehyde 3-phosphate + L-tryptophan + H2O
Not found in this genome: AroGA (COG2876), AroD (COG0710), AroK2 (COG1685), AroH (COG4401), TrpB2 (COG1350)

Pathway or system: Aromatic amino acid biosynthesis.
